One subsystem of AGORA2 Corynebacterium phoceense DSM 100570, a genome-scale metabolic model of Corynebacterium phoceense DSM 100570, version 2.01: 5 reactions and 8 genes.

1. Sulfite reductase (ferredoxin), EC 1.8.7.1
   3 Oxidized ferredoxin + 3 Water + Hydrogen sulfide <-> 3 Reduced ferredoxin + 2 proton + Sulfite  (cytosol)
   Genes: BN9444_RS04375

2. Thiosulfate Sulfurtransferase, EC 2.8.1.1
   hydrogen cyanide + thiosulfate(2-) <-> proton + Sulfite + thiocyanate  (cytosol)
   Genes: BN9444_RS00930 or BN9444_RS05960

3. Sulfate adenyltransferase, EC 2.7.7.4
   ATP + GTP + Water + sulfate -> 5-adenylyl sulfate(2-) + GDP + hydrogenphosphate + Diphosphate  (cytosol)
   Genes: BN9444_RS01050 and cysD [BN9444_RS01055]

4. AMP,sulfite:thioredoxin-disulfide oxidoreductase(adenosine-5-phosphosulfate-forming), EC 1.8.4.10
   Water + Phosphoadenosine phosphosulfate + Reduced thioredoxin -> AMP + 2 proton + hydrogenphosphate + Sulfite + Oxidized thioredoxin  (cytosol)
   Genes: BN9444_RS01060

5. Thioredoxin reductase (EC 1.8.1.9)
   proton + Nicotinamide adenine dinucleotide phosphate - reduced + Oxidized thioredoxin <-> Nicotinamide adenine dinucleotide phosphate + Reduced thioredoxin  (cytosol)
   Genes: trxB [BN9444_RS03765] or BN9444_RS07720

Genes: BN9444_RS04375, BN9444_RS01060, BN9444_RS01050, cysD, BN9444_RS00930, BN9444_RS05960, trxB, BN9444_RS07720

Subsystem: Sulfur metabolism